Organism: Anopheles maculatus. Proteins placed by automatic annotation (unreviewed entries).

Sub-pathway: N-acetyl-alpha-D-glucosamine 1-phosphate from alpha-D-glucosamine 6-phosphate (route I)
Step 1 of 2: glucosamine-phosphate N-acetyltransferase (EC 2.3.1.4). Genes: AMAM006155 (A0A182SG75)
  D-glucosamine 6-phosphate + acetyl-CoA = N-acetyl-D-glucosamine 6-phosphate + CoA + H(+) [RHEA:10292]

Pathway: UDP-N-acetyl-alpha-D-glucosamine biosynthesis (nucleotide-sugar biosynthesis) in Anopheles maculatus.
